# Terpenoid backbone biosynthesis - Aphelocoma coerulescens (scrub jay)
KEGG pathway acoe00900
Organism: Aphelocoma coerulescens (scrub jay) (Eukaryotes > Animals > Birds > Passeriformes)
The steps and any description are KEGG's general ones. This genome's genes are matched to them by orthology.
Only part of this genome's gene assignments is listed here.
Class: Metabolism > Metabolism of terpenoids and polyketides

C5 isoprenoid biosynthesis, mevalonate pathway (module M00095, complete in this genome):
Step 1: Acetyl-CoA <=> Acetoacetyl-CoA. 2 Acetyl-CoA <=> CoA + Acetoacetyl-CoA (R00238, EC 2.3.1.9). Catalysed by acetyl-CoA C-acetyltransferase: ACAT2 (138108279), ACAT1 (138109947).
Step 2: Acetoacetyl-CoA + Acetyl-CoA => (S)-3-Hydroxy-3-methylglutaryl-CoA. (S)-3-Hydroxy-3-methylglutaryl-CoA + CoA <=> Acetyl-CoA + H2O + Acetoacetyl-CoA (R01978, EC 2.3.3.10). Catalysed by hydroxymethylglutaryl-CoA synthase: 138102735, HMGCS1 (138103604), HMGCS2 (138113923).
Step 3: (S)-3-Hydroxy-3-methylglutaryl-CoA => (R)-Mevalonate. (R)-Mevalonate + CoA + 2 NADP+ <=> (S)-3-Hydroxy-3-methylglutaryl-CoA + 2 NADPH + 2 H+ (R02082, EC 1.1.1.34). Catalysed by hydroxymethylglutaryl-CoA reductase (NADPH): HMGCR (138102990).
Step 4: (R)-Mevalonate => (R)-5-Phosphomevalonate. ATP + (R)-Mevalonate <=> ADP + (R)-5-Phosphomevalonate (R02245, EC 2.7.1.36). Catalysed by mevalonate kinase: MVK (138119058).
Step 5: (R)-5-Phosphomevalonate => (R)-5-Diphosphomevalonate. ATP + (R)-5-Phosphomevalonate <=> ADP + (R)-5-Diphosphomevalonate (R03245, EC 2.7.4.2). Catalysed by phosphomevalonate kinase: PMVK (138098585).
Step 6: (R)-5-Diphosphomevalonate => Isopentenyl diphosphate. ATP + (R)-5-Diphosphomevalonate <=> ADP + Orthophosphate + Isopentenyl diphosphate + CO2 (R01121, EC 4.1.1.33). Catalysed by diphosphomevalonate decarboxylase: MVD (138116854).
Step 7: Isopentenyl diphosphate <=> Dimethylallyl diphosphate (R01123, EC 5.3.3.2). Catalysed by isopentenyl-diphosphate Delta-isomerase: IDI1 (138106229).

C10-C20 isoprenoid biosynthesis, non-plant eukaryotes (module M00367, complete in this genome):
Step 1: Dimethylallyl diphosphate + Isopentenyl diphosphate => Geranyl diphosphate. Dimethylallyl diphosphate + Isopentenyl diphosphate <=> Diphosphate + Geranyl diphosphate (R01658, EC 2.5.1.1). Catalysed by farnesyl diphosphate synthase: FDPS (138098690); geranylgeranyl diphosphate synthase, type III: GGPS1 (138108133).
Step 2: Geranyl diphosphate + Isopentenyl diphosphate => trans,trans-Farnesyl diphosphate. Geranyl diphosphate + Isopentenyl diphosphate <=> Diphosphate + trans,trans-Farnesyl diphosphate (R02003, EC 2.5.1.10). Catalysed by farnesyl diphosphate synthase: FDPS; geranylgeranyl diphosphate synthase, type III: GGPS1.
Step 3: trans,trans-Farnesyl diphosphate + Isopentenyl diphosphate => Geranylgeranyl diphosphate. trans,trans-Farnesyl diphosphate + Isopentenyl diphosphate <=> Diphosphate + Geranylgeranyl diphosphate (R02061, EC 2.5.1.29). Catalysed by geranylgeranyl diphosphate synthase, type III: GGPS1.

Further reactions:
- trans,trans-Farnesyl diphosphate => ditrans,polycis-Polyprenyl diphosphate. trans,trans-Farnesyl diphosphate + n Isopentenyl diphosphate <=> ditrans,polycis-Polyprenyl diphosphate + n Diphosphate (R05556, EC 2.5.1.87). Catalysed by ditrans,polycis-polyprenyl diphosphate synthase: DHDDS (138121901); dehydrodolichyl diphosphate syntase complex subunit NUS1: NUS1 (138108358).
- trans,trans-Farnesyl diphosphate => all-trans-Decaprenyl diphosphate. trans,trans-Farnesyl diphosphate + 7 Isopentenyl diphosphate <=> all-trans-Decaprenyl diphosphate + 7 Diphosphate (R09249, EC 2.5.1.91). Catalysed by decaprenyl-diphosphate synthase subunit 1: PDSS1 (138106274); decaprenyl-diphosphate synthase subunit 2: PDSS2 (138108413).
- trans,trans-Farnesyl diphosphate => S-Farnesyl protein. trans,trans-Farnesyl diphosphate + Protein-cysteine <=> S-Farnesyl protein + Diphosphate (R09844, EC 2.5.1.58). Catalysed by protein farnesyltransferase subunit beta: FNTB (138111246); protein farnesyltransferase/geranylgeranyltransferase type-1 subunit alpha: FNTA (138103476).
- S-Farnesyl protein => Protein C-terminal S-farnesyl-L-cysteine. S-Farnesyl protein + H2O <=> Protein C-terminal S-farnesyl-L-cysteine + Peptide (R09845, EC 3.4.24.84). Catalysed by STE24 endopeptidase: ZMPSTE24 (138121886); intramembrane prenyl-peptidase: RCE1 (138100284).
- Protein C-terminal S-farnesyl-L-cysteine => Protein C-terminal S-farnesyl-L-cysteine methyl ester. S-Adenosyl-L-methionine + Protein C-terminal S-farnesyl-L-cysteine <=> S-Adenosyl-L-homocysteine + Protein C-terminal S-farnesyl-L-cysteine methyl ester (R04496, EC 2.1.1.100). Catalysed by protein-S-isoprenylcysteine O-methyltransferase: ICMT (138121379).
- Farnesylcysteine => 2-trans,6-trans-Farnesal. Farnesylcysteine + Oxygen + H2O <=> 2-trans,6-trans-Farnesal + L-Cysteine + Hydrogen peroxide (R09562, EC 1.8.3.5, 1.8.3.6). Catalysed by prenylcysteine oxidase / farnesylcysteine lyase: PCYOX1 (138121823).

Modules complete in this genome:
- C10-C20 isoprenoid biosynthesis, non-plant eukaryotes (M00367)
- C5 isoprenoid biosynthesis, mevalonate pathway (M00095)
